Organism: Buttiauxella izardii. Proteins placed by automatic annotation (unreviewed entries).

Sub-pathway: GMP from XMP (L-Gln route)
Step 1 of 1: GMP synthase (glutamine-hydrolyzing) (EC 6.3.5.2). Genes: guaA (D6029_13505, A0A3A5JP99)
  XMP + L-glutamine + ATP + H2O = GMP + L-glutamate + AMP + diphosphate + 2 H(+) [RHEA:11680]

Pathway: GMP biosynthesis (purine metabolism) in Buttiauxella izardii.
